MapMan bin: Protein translocation > chloroplast > inner envelope TIC translocation system > redox regulon complex > component Tic32
Species: Aegilops tauschii
Database: MapMan bin assignment (PLAZA 5.0)
Identifier: 23.1.3.5.1
Parent bin: Protein translocation > chloroplast > inner envelope TIC translocation system > redox regulon complex

Genes assigned to this bin (1):
- AET4Gv20004600
